IMP biosynthesis via de novo pathway in Deferribacter desulfuricans SSM1

Class: Purine metabolism. Proteins placed by automatic annotation (unreviewed entries).

Sub-pathway: IMP from 5-formamido-1-(5-phospho-D-ribosyl)imidazole-4-carboxamide
Step 1 of 1: IMP cyclohydrolase (EC 3.5.4.10); phosphoribosylaminoimidazolecarboxamide formyltransferase (EC 2.1.2.3). Genes: purH (DEFDS_1187, D3PDI3)
  IMP + H2O = 5-formamido-1-(5-phospho-D-ribosyl)imidazole-4-carboxamide [RHEA:18445]
  (6R)-10-formyltetrahydrofolate + 5-amino-1-(5-phospho-beta-D-ribosyl)imidazole-4-carboxamide = 5-formamido-1-(5-phospho-D-ribosyl)imidazole-4-carboxamide + (6S)-5,6,7,8-tetrahydrofolate [RHEA:22192]

Sub-pathway: N(1)-(5-phospho-D-ribosyl)glycinamide from 5-phospho-alpha-D-ribose 1-diphosphate
Step 1 of 2: amidophosphoribosyltransferase (EC 2.4.2.14). Genes: purF (DEFDS_1603, D3P8M1)
  5-phospho-beta-D-ribosylamine + L-glutamate + diphosphate = 5-phospho-alpha-D-ribose 1-diphosphate + L-glutamine + H2O [RHEA:14905]
Step 2 of 2: phosphoribosylamine--glycine ligase (EC 6.3.4.13). Genes: purD (DEFDS_1188, D3PDI4)
  5-phospho-beta-D-ribosylamine + glycine + ATP = N(1)-(5-phospho-beta-D-ribosyl)glycinamide + ADP + phosphate + H(+) [RHEA:17453]

Sub-pathway: N(2)-formyl-N(1)-(5-phospho-D-ribosyl)glycinamide from N(1)-(5-phospho-D-ribosyl)glycinamide (10-formyl THF route)
Step 1 of 1: phosphoribosylglycinamide formyltransferase 1 (EC 2.1.2.2). Genes: purN (DEFDS_0168, D3PAQ7)
  N(1)-(5-phospho-beta-D-ribosyl)glycinamide + (6R)-10-formyltetrahydrofolate = N(2)-formyl-N(1)-(5-phospho-beta-D-ribosyl)glycinamide + (6S)-5,6,7,8-tetrahydrofolate + H(+) [RHEA:15053]

Sub-pathway: 5-amino-1-(5-phospho-D-ribosyl)imidazole from N(2)-formyl-N(1)-(5-phospho-D-ribosyl)glycinamide
Step 1 of 2: phosphoribosylformylglycinamidine synthase (EC 6.3.5.3). Genes: purL (DEFDS_1604, D3P8M2), purS (DEFDS_1606, D3P8M4)
  N(2)-formyl-N(1)-(5-phospho-beta-D-ribosyl)glycinamide + L-glutamine + ATP + H2O = 2-formamido-N(1)-(5-O-phospho-beta-D-ribosyl)acetamidine + L-glutamate + ADP + phosphate + H(+) [RHEA:17129]
Step 1 of 2: phosphoribosylformylglycinamidine synthase (EC 6.3.5.3); glutaminase (EC 3.5.1.2). Genes: purQ (DEFDS_1605, D3P8M3)
  N(2)-formyl-N(1)-(5-phospho-beta-D-ribosyl)glycinamide + L-glutamine + ATP + H2O = 2-formamido-N(1)-(5-O-phospho-beta-D-ribosyl)acetamidine + L-glutamate + ADP + phosphate + H(+) [RHEA:17129]
  L-glutamine + H2O = L-glutamate + NH4(+) [RHEA:15889]
Step 2 of 2: phosphoribosylformylglycinamidine cyclo-ligase (EC 6.3.3.1). Genes: purM (DEFDS_0167, D3PAQ6)
  2-formamido-N(1)-(5-O-phospho-beta-D-ribosyl)acetamidine + ATP = 5-amino-1-(5-phospho-beta-D-ribosyl)imidazole + ADP + phosphate + H(+) [RHEA:23032]

Sub-pathway: 5-amino-1-(5-phospho-D-ribosyl)imidazole-4-carboxylate from 5-amino-1-(5-phospho-D-ribosyl)imidazole (N5-CAIR route)
Step 2 of 2: 5-(carboxyamino)imidazole ribonucleotide mutase (EC 5.4.99.18). Genes: purE (DEFDS_1189, D3PDI5)
  5-carboxyamino-1-(5-phospho-D-ribosyl)imidazole + H(+) = 5-amino-1-(5-phospho-D-ribosyl)imidazole-4-carboxylate [RHEA:13193]

Sub-pathway: 5-amino-1-(5-phospho-D-ribosyl)imidazole-4-carboxamide from 5-amino-1-(5-phospho-D-ribosyl)imidazole-4-carboxylate
Step 1 of 2: phosphoribosylaminoimidazolesuccinocarboxamide synthase (EC 6.3.2.6). Genes: purC (DEFDS_1861, D3P9C5)
  5-amino-1-(5-phospho-D-ribosyl)imidazole-4-carboxylate + L-aspartate + ATP = (2S)-2-[5-amino-1-(5-phospho-beta-D-ribosyl)imidazole-4-carboxamido]succinate + ADP + phosphate + 2 H(+) [RHEA:22628]
Step 2 of 2: adenylosuccinate lyase (EC 4.3.2.2). Genes: purB (DEFDS_1224, D3PDL9)
  (2S)-2-[5-amino-1-(5-phospho-beta-D-ribosyl)imidazole-4-carboxamido]succinate = 5-amino-1-(5-phospho-beta-D-ribosyl)imidazole-4-carboxamide + fumarate [RHEA:23920]
  N(6)-(1,2-dicarboxyethyl)-AMP = fumarate + AMP [RHEA:16853]
